EMBL GEMs Levyella massiliensis 9403326: genome-scale metabolic model of Levyella massiliensis 9403326
Built automatically with CarveMe from the RefSeq genome (Machado et al. 2018, PMID 30192979).

The model has 860 reactions, 670 metabolites and 303 genes. Metabolites by compartment: cytosol 463, extracellular space 119, periplasm 88.
The model file names no subsystems; reactions are grouped by the subsystem or pathway that their identifiers have in BiGG, VMH, KEGG or MetaCyc, so a group may be only a fragment of its pathway.

Subsystems (reactions, genes):
- Exchange and demand reactions: 118, 0
- Nucleotide Salvage Pathway: 74, 29
- Transport, Inner Membrane: 58, 16
- Transport: 58, 39
- Cofactor and Prosthetic Group Biosynthesis: 56, 40
- Cell Envelope Biosynthesis: 53, 18
- Glycerophospholipid metabolism: 52, 9
- Alternate Carbon Metabolism: 40, 29
- Membrane Lipid Metabolism: 36, 4
- Transport, Outer Membrane Porin: 30, 0
- Transport, extracellular: 26, 7
- Purine and Pyrimidine Biosynthesis: 19, 19
- Inorganic Ion Transport and Metabolism: 17, 6
- Glycolysis / Gluconeogenesis: 16, 17
- Reactions with no subsystem: 15, 10
- Threonine and Lysine Metabolism: 10, 8
- Folate Metabolism: 10, 7
- Murein Recycling: 9, 5
- Cysteine Metabolism: 9, 6
- Alanine and Aspartate Metabolism: 8, 6
- Methionine Metabolism: 8, 4
- Pentose phosphate pathway: 8, 7
- Tyrosine, Tryptophan, and Phenylalanine Metabolism: 6, 2
- NAD Metabolism: 6, 4
- Lipids: 5, 2
- Pyrimidine metabolism: 5, 4
- Transport, Outer Membrane: 4, 0
- Pyruvate metabolism: 4, 4
- Nucleotide Metabolism: 4, 4
- Methylglyoxal Metabolism: 4, 2
- Arginine and proline metabolism: 4, 2
- Valine, leucine and isoleucine degradation: 4, 2
- Glycine and Serine Metabolism: 4, 5
- Glutamate metabolism: 4, 3
- Histidine metabolism: 4, 4
- Butanoate metabolism: 3, 1
- Galactose metabolism: 3, 0
- Glycine, serine, alanine, and threonine metabolism: 3, 2
- Central Metabolism: 3, 3
- Murein Biosynthesis: 3, 3
- Anaplerotic Reactions: 3, 2
- Fatty Acid Degradation: 2, 2
- Nucleotides: 2, 1
- Aromatic Compound degradation: 2, 0
- Fatty Acid Metabolism: 2, 0
- Citric Acid Cycle: 2, 1
- Vitamins and Cofactor Biosynthesis: 2, 2
- Biomass and maintenance functions: 2, 3
- Respiration: 2, 2
- Pentose and glucuronate interconversions: 2, 0
- Aromatic Compounds Degradation, B Ketoadipate pathway: 1, 0
- Benzoate degradation: 1, 1
- Aminosugars metabolism: 1, 0
- Thiamine metabolism: 1, 0
- IMP Biosynthesis: 1, 1
- Stickland Reaction: 1, 1
- Glycerolipid metabolism: 1, 1
- Ubiquinone Biosynthesis: 1, 1
- Sulfur metabolism: 1, 0
- Nitrogen metabolism: 1, 1
- Secondary transporters: 1, 0
- Folate biosynthesis: 1, 1
- Fatty acid activation: 1, 0
- Fructose and mannose metabolism: 1, 1
- Phosphate and sulfur: 1, 0
- Membrane bioenergetics: 1, 1
- Glycolysis: 1, 0
- Glutathione metabolism: 1, 1
- Terpenoid backbone biosynthesis: 1, 0
- Energy Metabolism: 1, 0
- Valine, leucine, and isoleucine metabolism: 1, 0
- Amino acids and related molecules: 1, 1
- Starch and sucrose metabolism: 1, 1
- 1 2 Propanediol Catabolism: 1, 0
- Nicotinate and nicotinamide metabolism: 1, 1
- Nitrite metabolism: 1, 1
- TCA cycle: 1, 0
- Amino Acid Metabolism: 1, 2
- Propanoate metabolism: 1, 1
- Nucleotides and nucleic acids: 1, 1
- Starch metabolism: 1, 1
- Carbohydrates and related molecules: 1, 0
- Nucleotide interconversion: 1, 0
- Oxidative Phosphorylation: 1, 3
- Tryptophan metabolism: 1, 1
- Aminosugar metabolism: 1, 1

Biomass reaction Biomass reaction: 0.000215957 10-Formyltetrahydrofolate + 0.497466 L-Alanine + 0.000215957 S-Adenosyl-L-methionine + 0.286451 L-Arginine + 0.233442 L-Asparagine + 0.233442 L-Aspartate + 52.4155 ATP + 0.00504062 Calcium + 0.00504062 Chloride + 0.000557809 Coenzyme A + 9.68419e-05 Co2+ + 0.129292 CTP + 0.000686609 Cu2+ + 0.0886878 L-Cysteine + 0.0253397 DATP + 0.0261638 DCTP + 0.0261638 DGTP + 0.0253397 DTTP + 0.000215957 Flavin adenine dinucleotide oxidized + 0.00650293 Fe2+ + 0.00756142 Fe3+ + 0.254849 L-Glutamine + 0.254849 L-Glutamate + 0.59329 Glycine + 0.208303 GTP + 47.0666 H2O + 0.0917461 L-Histidine + 0.281354 L-Isoleucine + 0.189029 Potassium + 0.436303 L-Leucine + 0.332324 L-Lysine + 0.148832 L-Methionine + 0.00840103 Magnesium + 0.000215957 5,10-Methylenetetrahydrofolate + 0.000669178 Mn2+ + 9.68419e-05 Menaquinol 8 + 0.00177318 Nicotinamide adenine dinucleotide + 0.000432883 Nicotinamide adenine dinucleotide phosphate + 0.179414 L-Phenylalanine + 0.214074 L-Proline + 0.000215957 Pyridoxal 5'-phosphate + 0.000215957 Riboflavin + 0.208977 L-Serine + 0.004201 Sulfate + 0.000215957 5,6,7,8-Tetrahydrofolate + 0.000215957 Thiamine diphosphate + 0.245675 L-Threonine + 0.0550478 L-Tryptophan + 0.133541 L-Tyrosine + 0.0968419 Undecaprenyl-diphospho-N-acetylmuramoyl-(N-acetylglucosamine)-L-ala-D-glu-meso-2,6-diaminopimeloyl-D-ala-D-ala + 0.139553 UTP + 0.409798 L-Valine + 0.000330231 Zinc => 52.2462 ADP + 52.2462 H+ + 52.242 Phosphate + 0.749462 Diphosphate